Organism: Schrenkiella parvula
Source: MapMan bin assignment (PLAZA 5.0)

Genes assigned to this bin (1):
- Sp5g04260

MapMan bin: Amino acid metabolism > biosynthesis > aspartate family > aspartate-derived amino acids > isoleucine > ketol-acid reductoisomerase
Identifier: 4.1.2.2.8.4
Parent bin: Amino acid metabolism > biosynthesis > aspartate family > aspartate-derived amino acids > isoleucine
